EMBL GEMs Nocardioides halotolerans DSM 19273: Fatty Acid Metabolism
Organism: Nocardioides halotolerans DSM 19273
11 reactions and 7 genes.
The model file names no subsystems; reactions are grouped by the subsystem or pathway that their identifiers have in BiGG, VMH, KEGG or MetaCyc, so a group may be only a fragment of its pathway.

reaction | equation | compartment | EC | gene rule | PMID
DESAT16: Palmitoyl CoA desaturase  n C160CoA   n C161CoA | H+ + Nicotinamide adenine dinucleotide phosphate - reduced + O2 + Palmitoyl-CoA (n-C16:0CoA) -> 2 H2O + Hexadecenoyl-CoA (n-C16:1CoA) + Nicotinamide adenine dinucleotide phosphate | cytosol | 1.14.19.1 | WP_028651663.1 | -
FAO10 | ATP + 9 Coenzyme A + 7 Flavin adenine dinucleotide oxidized + 8 H2O + 8 Nicotinamide adenine dinucleotide + Octadecenoate (n-C18:1) -> 9 Acetyl-CoA + AMP + 7 Flavin adenine dinucleotide reduced + 8 H+ + 8 Nicotinamide adenine dinucleotide - reduced + Diphosphate | cytosol | - | WP_028651004.1 and WP_028651018.1 and WP_036566157.1 and WP_036566159.1 | -
FAO11 | ATP + 8 Coenzyme A + 6 Flavin adenine dinucleotide oxidized + 7 H2O + Hexadecenoate (n-C16:1) + 7 Nicotinamide adenine dinucleotide -> 8 Acetyl-CoA + AMP + 6 Flavin adenine dinucleotide reduced + 7 H+ + 7 Nicotinamide adenine dinucleotide - reduced + Diphosphate | cytosol | - | WP_028651004.1 and WP_028651018.1 and WP_036566157.1 and WP_036566159.1 | -
FAS140: Fatty acid synthase  n C140 | Dodecanoate (n-C12:0) + 3 H+ + Malonyl-CoA + 2 Nicotinamide adenine dinucleotide phosphate - reduced -> CO2 + Coenzyme A + H2O + 2 Nicotinamide adenine dinucleotide phosphate + Tetradecanoate (n-C14:0) | cytosol | 2.3.1.85 | WP_028651573.1 | -
FAO1: Fatty acid oxidation (tetradecanoate) | ATP + 7 Coenzyme A + 6 Flavin adenine dinucleotide oxidized + 6 H2O + 6 Nicotinamide adenine dinucleotide + Tetradecanoate (n-C14:0) -> 7 Acetyl-CoA + AMP + 6 Flavin adenine dinucleotide reduced + 6 H+ + 6 Nicotinamide adenine dinucleotide - reduced + Diphosphate | cytosol | - | WP_028651004.1 and WP_028651018.1 and WP_036566157.1 and WP_036566159.1 | -
PLCD | H2O + Phosphatidyl 1D myo inositol -> 1,2-Diacyl-sn-glycerol (dihexadecanoyl, n-C16:0) + H+ + 1D-myo-Inositol 1-phosphate | cytosol | - | WP_084151763.1 | -
PLIPA1E160 | H2O + Phosphatidylethanolamine (dihexadecanoyl, n-C16:0) -> 2-Acyl-sn-glycero-3-phosphoethanolamine (n-C16:0) + H+ + Hexadecanoate (n-C16:0) | cytosol | 3.1.1.32 | - | -
FAO2: Fatty acid oxidation (n-C16:0) | ATP + 8 Coenzyme A + 7 Flavin adenine dinucleotide oxidized + 7 H2O + Hexadecanoate (n-C16:0) + 7 Nicotinamide adenine dinucleotide -> 8 Acetyl-CoA + AMP + 7 Flavin adenine dinucleotide reduced + 7 H+ + 7 Nicotinamide adenine dinucleotide - reduced + Diphosphate | cytosol | - | WP_028651004.1 and WP_028651018.1 and WP_036566157.1 and WP_036566159.1 | -
PLIPA1E180 | H2O + Phosphatidylethanolamine (dioctadecanoyl, n-C18:0) -> 2-Acyl-sn-glycero-3-phosphoethanolamine (n-C18:0) + H+ + Octadecanoate (n-C18:0) | cytosol | 3.1.1.32 | - | -
FAO3: Fatty acid oxidation (octadecanoate) | ATP + 9 Coenzyme A + 8 Flavin adenine dinucleotide oxidized + 8 H2O + 8 Nicotinamide adenine dinucleotide + Octadecanoate (n-C18:0) -> 9 Acetyl-CoA + AMP + 8 Flavin adenine dinucleotide reduced + 8 H+ + 8 Nicotinamide adenine dinucleotide - reduced + Diphosphate | cytosol | - | WP_028651004.1 and WP_028651018.1 and WP_036566157.1 and WP_036566159.1 | -
FAS200 | 3 H+ + Malonyl-CoA + 2 Nicotinamide adenine dinucleotide phosphate - reduced + Octadecanoate (n-C18:0) -> CO2 + Coenzyme A + H2O + 2 Nicotinamide adenine dinucleotide phosphate + Arachidic acid | cytosol | - | - | -

Genes: WP_028651663.1, WP_028651004.1, WP_028651018.1, WP_036566157.1, WP_036566159.1, WP_028651573.1, WP_084151763.1